MapMan bin: Phytohormone action > signalling peptides > CRP (cysteine-rich-peptide) category > RALF/RALFL-peptide activity > RALF/RALFL-precursor polypeptide
Species: Trifolium pratense
Database: MapMan bin assignment (PLAZA 5.0)
Identifier: 11.10.2.4.1
Parent bin: Phytohormone action > signalling peptides > CRP (cysteine-rich-peptide) category > RALF/RALFL-peptide activity

Genes assigned to this bin (15):
TPR.G11873, TPR.G16324, TPR.G16495, TPR.G231, TPR.G25380, TPR.G29488, TPR.G30700, TPR.G33206, TPR.G39809, TPR.G571, TPR.G6043, TPR.G6428, TPR.G6464, TPR.G6486, TPR.G9615
